mTOR signaling pathway - Lepisosteus oculatus (spotted gar)
KEGG pathway loc04150
Organism: Lepisosteus oculatus (spotted gar) (Eukaryotes > Animals > Fishes > other Actinopterygii)
The steps and any description are KEGG's general ones. This genome's genes are matched to them by orthology.
Class: Environmental Information Processing > Signal transduction

The mammalian (mechanistic) target of rapamycin (mTOR) is a highly conserved serine/threonine protein kinase, which exists in two complexes termed mTOR complex 1 (mTORC1) and 2 (mTORC2). mTORC1 contains mTOR, Raptor, PRAS40, Deptor, mLST8, Tel2 and Tti1. mTORC1 is activated by the presence of growth factors, amino acids, energy status, stress and oxygen levels to regulate several biological processes, including lipid metabolism, autophagy, protein synthesis and ribosome biogenesis. On the other hand, mTORC2, which consists of mTOR, mSin1, Rictor, Protor, Deptor, mLST8, Tel2 and Tti1, responds to growth factors and controls cytoskeletal organization, metabolism and survival.

Interactions and regulation (reference wiring, genes placed by orthology):
* Key: -> activation, -| inhibition, => induced expression, =| repressed expression, --- binding, -+- dissociation, ..> indirect effect, -/- lost interaction, ... state change.
* L-Leucine -| sesn2
* sesn2 -| mios group (mios, seh1l, wdr24, wdr59, sec13)
* mios group -| depdc5/nprl2/nprl3
* depdc5/nprl2/nprl3 -| rraga
* rraga --- rragd/rragca
* L-Arginine -| castor1
* castor1 -| mios group
* castor1 --- castor2
* AMP -> prkaa2/prkaa1
* prkaa2/prkaa1 -> the complex of tsc2/102697582 [TSC1] + tbc1d7 (phosphorylation)
* prkaa2/prkaa1 -| mtor (phosphorylation)
* the complex of tsc2/102697582 [TSC1] + tbc1d7 -| rhebl1/rheb
* rhebl1/rheb -> mtor
* mtor --- mlst8; telo2; rptor; tti1
* mtor -> clip1a; grb10b; lpin1a/lpin3/lpin2; rps6kb1/102691816 [RPS6KB] (phosphorylation)
* mtor -| ulk1/ulk2; 102689159 [EIF4EBP1] (phosphorylation)
* telo2 --- tti1
* 102689159 [EIF4EBP1] -| eif4e2 group (eif4e2, eif4e, eif4e1c, eif4e1b)
* rps6kb1/102691816 [RPS6KB] -> eif4ba; rps6 (phosphorylation)
* the complex of stk11 + strada/stradb + cab39/cab39l/cab39l1 -> prkaa2/prkaa1 (phosphorylation)
* slc38a9 -> lamtor1 group (lamtor1, lamtor2, lamtor3, lamtor4, lamtor5)
* lamtor1 group -> the complex of rraga + rragd/rragca
* the complex of rraga + rragd/rragca -> mtor
* atp6v1ab group (atp6v1ab, atp6v1b1, atp6v1b2a, atp6v1b2b, atp6v1c2, atp6v1c1b, atp6v1d, atp6v1e1a, atp6v1f, atp6v1g1, atp6v1h) -> lamtor1 group
* fnip1/fnip2 -> the complex of rraga + rragd/rragca
* skp2 -| rraga (ubiquitination)
* rnf152 -| rraga (ubiquitination)
* wnt1 group (wnt1, wnt2bb, wnt2, wnt3, wnt3a, wnt4, wnt4b, wnt5a, wnt5b, wnt6b, wnt7aa, wnt7bb, wnt8b, wnt9b, wnt9a, wnt10a, wnt10b, wnt11, wnt11f2, wnt16, 102687556 [WNT8], 102691054 [WNT9]) -> the complex of fzd1 group (fzd1, fzd7, fzd2, fzd3, fzd4, fzd5, fzd8a, fzd6, fzd10, fzd9a) + lrp5/lrp6
* the complex of fzd1 group + lrp5/lrp6 -> dvl2/dvl3/dvl1a
* dvl2/dvl3/dvl1a -| gsk3ba
* gsk3ba -> the complex of tsc2/102697582 [TSC1] + tbc1d7 (phosphorylation)
* fzd1 group --- lrp5/lrp6
* ikbkb -| the complex of tsc2/102697582 [TSC1] + tbc1d7 (phosphorylation)
* ddit4 -> the complex of tsc2/102697582 [TSC1] + tbc1d7
* deptor/102696535 [DEPTOR] -| mtor
* ptenb -| Phosphatidylinositol-3,4,5-trisphosphate (phosphorylation)
* Phosphatidylinositol-3,4,5-trisphosphate -> pdpk1
* pdpk1 -> akt3/akt2/akt1 (phosphorylation)
* akt3/akt2/akt1 -> chuk
* akt3/akt2/akt1 -| akt1s1; the complex of tsc2/102697582 [TSC1] + tbc1d7 (phosphorylation)
* akt1s1 -| rptor; mtor
* chuk -> mtor (phosphorylation)
* mtor --- rictora
* mtor -> rhoab/rhoc/rhoac; prkcab/prkcb; sgk1/102691934 [SGK1] (phosphorylation)
* rictora --- mapkap1; prr5/prr5l
* igf1/102694874 [INS]/102695073 [INS] -> igf1ra/insrb
* igf1ra/insrb -> grb2a; irs1/102684310 [IRS1]
* grb2a -> sos1/sos2
* sos1/sos2 -> hras/kras/nras
* hras/kras/nras -> braf/raf1b
* braf/raf1b -> map2k1/map2k2a (phosphorylation)
* map2k1/map2k2a -> mapk1 (phosphorylation)
* mapk1 -> rps6ka3 group (rps6ka3, rps6ka2, rps6ka1, rps6kal) (phosphorylation)
* mapk1 -| the complex of tsc2/102697582 [TSC1] + tbc1d7 (phosphorylation)
* rps6ka3 group -| the complex of tsc2/102697582 [TSC1] + tbc1d7 (phosphorylation)
* irs1/102684310 [IRS1] -> pik3ca group (pik3ca, pik3cb, pik3cd, pik3r3b, pik3r1, pik3r2, 102691786 [PIK3CA_B_D]) (phosphorylation)
* pik3ca group -> Phosphatidylinositol-3,4,5-trisphosphate
* pik3ca group -> mtor (phosphorylation)
* grb10b -| igf1ra/insrb
* rps6kb1/102691816 [RPS6KB] -| irs1/102684310 [IRS1] (phosphorylation)

Genes:
* 102682401: large neutral amino acids transporter small subunit 1-like [K13780]
* slc7a5 (102695175): large neutral amino acids transporter small subunit 1 [K13780]
* slc38a9 (102694923): sodium-coupled neutral amino acid transporter 9 [K14995]
* atp6v1ab (102694402): V-type proton ATPase catalytic subunit A [K02145; EC 7.1.2.2]
* atp6v1b1 (102684316): V-type proton ATPase subunit B, kidney isoform isoform X1 [K02147]
* atp6v1b2a (102699211): V-type proton ATPase subunit B, brain isoform [K02147]
* atp6v1b2b (102687674): V-type proton ATPase subunit B, brain isoform [K02147]
* atp6v1c2 (102688426): V-type proton ATPase subunit C 2 isoform X1 [K02148]
* atp6v1c1b (102688392): V-type proton ATPase subunit C 1 [K02148]
* atp6v1d (102689060): V-type proton ATPase subunit D [K02149]
* atp6v1e1a (102694025): V-type proton ATPase subunit E 1 [K02150]
* atp6v1f (102683386): V-type proton ATPase subunit F isoform X1 [K02151]
* atp6v1g1 (102693325): V-type proton ATPase subunit G 1-like [K02152]
* atp6v1h (102696851): V-type proton ATPase subunit H isoform X1 [K02144]
* lamtor1 (102698675): ragulator complex protein LAMTOR1 [K20397]
* lamtor2 (102698049): ragulator complex protein LAMTOR2 [K20398]
* lamtor3 (102688711): ragulator complex protein LAMTOR3 isoform X1 [K04370]
* lamtor4 (102698421): ragulator complex protein LAMTOR4 [K20399]
* lamtor5 (102684910): ragulator complex protein LAMTOR5 [K16344]
* fnip1 (102691403): folliculin-interacting protein 1 isoform X1 [K20400]
* fnip2 (102696961): folliculin-interacting protein 2 isoform X3 [K20401]
* rraga (102690405): ras-related GTP-binding protein A [K16185]
* rragd (102689912): ras-related GTP-binding protein D [K16186]
* rragca (102694605): ras-related GTP-binding protein C [K16186]
* sesn2 (102695000): sestrin-2-like [K20394]
* castor1 (102690157): GATS-like protein 3 [K23080]
* castor2 (102690099): GATS-like protein 2 [K23081]
* mios (102696923): WD repeat-containing protein mio [K20407]
* seh1l (102684346): nucleoporin SEH1 isoform X1 [K14299]
* wdr24 (102683541): WD repeat-containing protein 24 [K20408]
* wdr59 (102687186): WD repeat-containing protein 59 isoform X1 [K20409]
* sec13 (102684001): protein SEC13 homolog [K14004]
* depdc5 (102695496): DEP domain-containing protein 5-like [K20404]
* nprl2 (102697031): nitrogen permease regulator 2-like protein [K20405]
* nprl3 (102692565): nitrogen permease regulator 3-like protein isoform X3 [K20406]
* skp2 (102683784): S-phase kinase-associated protein 2 isoform X1 [K03875]
* rnf152 (102686765): E3 ubiquitin-protein ligase RNF152 [K15705; EC 2.3.2.27]
* rptor (102682722): regulatory-associated protein of mTOR [K07204]
* akt1s1 (102683567): proline-rich AKT1 substrate 1 [K16184]
* mtor (102692856): serine/threonine-protein kinase mTOR isoform X2 [K07203; EC 2.7.11.1]
* deptor (102698767): DEP domain-containing mTOR-interacting protein isoform X1 [K20402]
* 102696535: DEP domain-containing mTOR-interacting protein-like isoform X1 [K20402]
* mlst8 (102699241): target of rapamycin complex subunit LST8 [K08266]
* telo2 (102687448): telomere length regulation protein TEL2 homolog [K11137]
* tti1 (102693916): TELO2-interacting protein 1 homolog [K20403]
* clip1a (102683621): CAP-Gly domain-containing linker protein 1 [K10421]
* grb10b (102697507): growth factor receptor-bound protein 10 isoform X1 [K20064]
* lpin1a (102693990): phosphatidate phosphatase LPIN1 isoform X3 [K15728; EC 3.1.3.4]
* lpin3 (102684619): phosphatidate phosphatase LPIN3 [K15728; EC 3.1.3.4]
* lpin2 (102691219): phosphatidate phosphatase LPIN2 isoform X1 [K15728; EC 3.1.3.4]
* ulk1 (102688482): serine/threonine-protein kinase ULK1 isoform X1 [K21357; EC 2.7.11.1]
* ulk2 (102686648): serine/threonine-protein kinase ULK2 [K08269; EC 2.7.11.1]
* 102689159: eukaryotic translation initiation factor 4E-binding protein 1-like [K07205]
* eif4e2 (102685148): eukaryotic translation initiation factor 4E type 2 [K03259]
* eif4e (102685112): eukaryotic translation initiation factor 4E isoform X1 [K03259]
* eif4e1c (102697157): eukaryotic translation initiation factor 4E-like isoform X4 [K03259]
* eif4e1b (102696571): eukaryotic translation initiation factor 4E type 1B [K03259]
* rps6kb1 (102695696): ribosomal protein S6 kinase beta-1 [K04688; EC 2.7.11.1]
* 102691816: ribosomal protein S6 kinase beta-2-like [K04688; EC 2.7.11.1]
* eif4ba (102697935): eukaryotic translation initiation factor 4B isoform X1 [K03258]
* rps6 (102686669): 40S ribosomal protein S6 [K02991]
* strada (102685010): STE20-related kinase adapter protein alpha [K08271]
* stradb (102696861): STE20-related kinase adapter protein beta [K17532]
* stk11 (102684679): serine/threonine-protein kinase STK11 isoform X1 [K07298; EC 2.7.11.1]
* cab39 (102689211): calcium-binding protein 39 isoform X1 [K08272]
* cab39l (102682399): calcium-binding protein 39-like [K08272]
* cab39l1 (102696188): calcium-binding protein 39-like [K08272]
* prkaa2 (102693561): 5'-AMP-activated protein kinase catalytic subunit alpha-2 isoform X2 [K07198; EC 2.7.11.31]
* prkaa1 (102698529): 5'-AMP-activated protein kinase catalytic subunit alpha-1 [K07198; EC 2.7.11.31]
* 102697582: hamartin-like isoform X1 [K07206]
* tsc2 (102698706): tuberin isoform X1 [K07207]
* tbc1d7 (102689121): TBC1 domain family member 7 [K20396]
* rhebl1 (102693805): GTPase RhebL1 [K07208]
* rheb (102685538): GTP-binding protein Rheb isoform X2 [K07208]
* ddit4 (102698202): DNA damage-inducible transcript 4 protein [K08270]
* wnt1 (102694206): proto-oncogene Wnt-1 [K03209]
* wnt2bb (102689858): protein Wnt-2b [K00182]
* wnt2 (102684007): protein Wnt-2 [K00182]
* wnt3 (102682191): proto-oncogene Wnt-3 [K00312]
* wnt3a (102698349): protein Wnt-3a isoform X1 [K00312]
* wnt4 (102683974): protein Wnt-4 [K00408]
* wnt4b (102698456): protein Wnt-4a-like [K00408]
* wnt5a (102695724): protein Wnt-5a [K00444]
* wnt5b (102694682): protein Wnt-5b isoform X5 [K00444]
* wnt6b (102696070): protein Wnt-6 isoform X1 [K00445]
* wnt7aa (102693948): protein Wnt-7a [K00572]
* wnt7bb (102688251): protein Wnt-7b isoform X1 [K00572]
* wnt8b (102696114): protein Wnt-8b isoform X1 [K00714]
* 102687556: protein Wnt-8a-like [K00714]
* wnt9b (102691103): protein Wnt-9b [K01064]
* 102691054: protein Wnt-9b-like [K01064]
* wnt9a (102698554): protein Wnt-9a [K01064]
* wnt10a (102689822): protein Wnt-10a [K01357]
* wnt10b (102694406): protein Wnt-10b [K01357]
* wnt11 (102685105): protein Wnt-11 isoform X1 [K01384]
* wnt11f2 (102682776): protein Wnt-11-like [K01384]
* wnt16 (102687765): protein Wnt-16 [K01558]
* fzd1 (102693510): frizzled-1 [K02432]
* fzd7 (102685676): frizzled-7 [K02432]
* fzd2 (102686438): frizzled-2 [K02235]
* fzd3 (102687061): frizzled-3 isoform X3 [K02329]
* fzd4 (102695058): frizzled-4 [K02354]
* fzd5 (102684949): frizzled-5 [K02375]
* fzd8a (102685982): frizzled-8 [K02375]
* fzd6 (102692430): frizzled-6-like [K02376]
* fzd10 (102689497): frizzled-10 [K02842]
* fzd9a (102685832): frizzled-9 [K02842]
* lrp5 (102687318): low-density lipoprotein receptor-related protein 5 [K03068]
* lrp6 (102687640): low-density lipoprotein receptor-related protein 6 isoform X2 [K03068]
* dvl2 (102695382): segment polarity protein dishevelled homolog DVL-2 [K02353]
* dvl3 (102688116): segment polarity protein dishevelled homolog DVL-3 [K02353]
* dvl1a (102695892): segment polarity protein dishevelled homolog DVL-1 isoform X1 [K02353]
* gsk3ba (102692161): glycogen synthase kinase-3 beta isoform X4 [K03083; EC 2.7.11.26]
* ikbkb (102690045): LOW QUALITY PROTEIN: inhibitor of nuclear factor kappa-B kinase subunit beta [K07209; EC 2.7.11.10]
* 102694874: insulin-like [K04526]
* 102695073: insulin-like isoform X2 [K04526]
* igf1 (102694945): insulin-like growth factor I isoform X3 [K05459]
* insrb (102696537): insulin receptor isoform X1 [K04527; EC 2.7.10.1]
* igf1ra (102690467): insulin-like growth factor 1 receptor [K05087; EC 2.7.10.1]
* grb2a (102696581): growth factor receptor-bound protein 2 [K04364]
* sos1 (102692301): son of sevenless homolog 1 isoform X1 [K03099]
* sos2 (102696513): son of sevenless homolog 2 isoform X1 [K03099]
* hras (102697398): GTPase HRas [K02833]
* kras (102696189): GTPase KRas isoform X3 [K07827]
* nras (102691327): GTPase NRas [K07828]
* braf (102693824): serine/threonine-protein kinase B-raf isoform X2 [K04365; EC 2.7.11.1]
* raf1b (102692545): RAF proto-oncogene serine/threonine-protein kinase isoform X1 [K04366; EC 2.7.11.1]
* map2k1 (102691532): dual specificity mitogen-activated protein kinase kinase 1 isoform X1 [K04368; EC 2.7.12.2]
* map2k2a (102686784): dual specificity mitogen-activated protein kinase kinase 2 isoform X1 [K04369; EC 2.7.12.2]
* mapk1 (102683764): mitogen-activated protein kinase 1 [K04371; EC 2.7.11.24]
* rps6ka3 (102696953): ribosomal protein S6 kinase alpha-3 isoform X1 [K04373; EC 2.7.11.1]
* rps6ka2 (102686641): ribosomal protein S6 kinase alpha-2 isoform X1 [K04373; EC 2.7.11.1]
* rps6ka1 (102692752): ribosomal protein S6 kinase alpha-1 isoform X4 [K04373; EC 2.7.11.1]
* rps6kal (102691210): ribosomal protein S6 kinase alpha-6 isoform X2 [K04373; EC 2.7.11.1]
* 102684310: insulin receptor substrate 2-A-like [K16172]
* irs1 (102696987): insulin receptor substrate 1 [K16172]
* pik3r3b (102693436): phosphatidylinositol 3-kinase regulatory subunit gamma isoform X3 [K02649]
* pik3r1 (102696821): phosphatidylinositol 3-kinase regulatory subunit alpha isoform X3 [K02649]
* pik3r2 (102687995): phosphatidylinositol 3-kinase regulatory subunit beta isoform X2 [K02649]
* 102691786: phosphatidylinositol 4,5-bisphosphate 3-kinase catalytic subunit alpha isoform-like [K00922; EC 2.7.1.153]
* pik3ca (102685070): phosphatidylinositol 4,5-bisphosphate 3-kinase catalytic subunit alpha isoform [K00922; EC 2.7.1.153]
* pik3cb (102688673): phosphatidylinositol 4,5-bisphosphate 3-kinase catalytic subunit beta isoform isoform X1 [K00922; EC 2.7.1.153]
* pik3cd (102695429): phosphatidylinositol 4,5-bisphosphate 3-kinase catalytic subunit delta isoform [K00922; EC 2.7.1.153]
* ptenb (102685186): phosphatidylinositol 3,4,5-trisphosphate 3-phosphatase and dual-specificity protein phosphatase PTEN isoform X1 [K01110; EC 3.1.3.16, 3.1.3.48, 3.1.3.67]
* pdpk1 (102691100): 3-phosphoinositide-dependent protein kinase 1 [K06276; EC 2.7.11.1]
* akt3 (102690433): RAC-gamma serine/threonine-protein kinase isoform X1 [K04456; EC 2.7.11.1]
* akt2 (102684446): RAC-beta serine/threonine-protein kinase [K04456; EC 2.7.11.1]
* akt1 (102691207): RAC-alpha serine/threonine-protein kinase [K04456; EC 2.7.11.1]
* chuk (102691336): inhibitor of nuclear factor kappa-B kinase subunit alpha isoform X1 [K04467; EC 2.7.11.10]
* mapkap1 (102690033): target of rapamycin complex 2 subunit MAPKAP1 [K20410]
* rictora (102699069): rapamycin-insensitive companion of mTOR isoform X1 [K08267]
* prr5 (102695273): proline-rich protein 5 isoform X1 [K20411]
* prr5l (102683978): proline-rich protein 5-like isoform X3 [K20411]
* rhoab (102686749): transforming protein RhoA-like [K04513]
* rhoc (102689455): rho-related GTP-binding protein RhoC [K04513]
* rhoac (102682211): rho-related GTP-binding protein RhoA-C [K04513]
* prkcab (102683741): protein kinase C alpha type isoform X2 [K02677; EC 2.7.11.13]
* prkcb (102689943): protein kinase C beta type [K19662; EC 2.7.11.13]
* sgk1 (102695315): serine/threonine-protein kinase Sgk1 isoform X3 [K13302; EC 2.7.11.1]
* 102691934: serine/threonine-protein kinase Sgk1-like [K13302; EC 2.7.11.1]

Compounds on the reference map, across all species:
AMP; L-Arginine; L-Leucine; Phosphatidylinositol-3,4,5-trisphosphate

Related pathways:
* Glycerolipid metabolism; MAPK signaling pathway; Autophagy - animal; Regulation of actin cytoskeleton; Insulin signaling pathway
